Organism: Pandion haliaetus. Proteins placed by automatic annotation (unreviewed entries).

Sub-pathway: (R)-noradrenaline from dopamine
Step 1 of 1: dopamine beta-monooxygenase (EC 1.14.17.1). Genes: Dbh (PANHAL_R01354, A0A7L2WKI4)
  dopamine + 2 L-ascorbate + O2 = (R)-noradrenaline + 2 monodehydro-L-ascorbate radical + H2O [RHEA:19117]

Pathway: (R)-noradrenaline biosynthesis (catecholamine biosynthesis) in Pandion haliaetus.
